DTTP biosynthesis in Peptostreptococcus porci

Class: Pyrimidine metabolism. Proteins placed by automatic annotation (unreviewed entries).

Member: thymidylate synthase (EC 2.1.1.45). Genes: thyA (FYJ71_03105, A0A6N7XEG0)
  dUMP + (6R)-5,10-methylene-5,6,7,8-tetrahydrofolate = 7,8-dihydrofolate + dTMP [RHEA:12104]
